Vesicle trafficking > target membrane tethering > HOPS/CORVET membrane tethering complexes > VPS41/VAM2 HOPS-specific component
Cyanidioschyzon merolae, MapMan bin assignment (Mercator4 X4, Ensembl Plants 39)

Identifier: 22.7.6.6
Parent bin: Vesicle trafficking > target membrane tethering > HOPS/CORVET membrane tethering complexes

Genes assigned to this bin (1):
- CYME_CMR212C (similar to vacuolar assembly protein Vps41)
